Sphingolipid metabolism in Plectosphaerella cucumerina

Class: Lipid metabolism. Proteins placed by automatic annotation (unreviewed entries).

Member: sphingolipid 4-desaturase (EC 1.14.19.17). Genes: B0T11DRAFT_319230 (A0A8K0TA34)
  an N-acylsphinganine + 2 Fe(II)-[cytochrome b5] + O2 + 2 H(+) = an N-acylsphing-4-enine + 2 Fe(III)-[cytochrome b5] + 2 H2O [RHEA:46544]
Other members. Genes: B0T11DRAFT_316814 (A0A8K0TK73), B0T11DRAFT_250064 (A0A8K0X8A7)
